Photosynthesis > photophosphorylation > photosystem II
Miscanthus sinensis, MapMan bin assignment (PLAZA 5.0)

Identifier: 1.1.1
Parent bin: Photosynthesis > photophosphorylation
Child terms with annotated genes: Photosynthesis > photophosphorylation > photosystem II > LHC-II complex (16); Photosynthesis > photophosphorylation > photosystem II > PS-II complex (35); Photosynthesis > photophosphorylation > photosystem II > assembly (63); Photosynthesis > photophosphorylation > photosystem II > repair and reassembly cycle (22); Photosynthesis > photophosphorylation > photosystem II > photosynthetic acclimation (58)

Photosynthesis > photophosphorylation > photosystem II > LHC-II complex (16):
Misin12G272700 Misin03G258700 Misin01G159100 Misin03G327500 Misin16G231500 Misin10G067400 Misin03G326000 Misin11G247900 MisinT328000 Misin06G189800 Misin09G087500 Misin17G243600 Misin04G324400 Misin05G186900 Misin02G154100 Misin04G270700

Photosynthesis > photophosphorylation > photosystem II > PS-II complex (35):
Misin07G135200 Misin07G188700 Misin02G346000 Misin19G250300 Misin03G015500 Misin01G415300 MisinT338400 MisinT338500 Misin12G083900 Misin09G192600 MisinT338300 Misin04G391200 Misin13G016200 Misin05G051900 Misin19G214200 Misin16G045100 Misin19G214100 Misin09G026500 Misin03G163600 Misin13G172100 Misin16G196000 Misin08G179600 Misin13G121900 Misin03G017500 Misin07G383800
MisinT161400 Misin05G290100 Misin17G195800 Misin03G348800 Misin18G241600 Misin19G214300 Misin04G040800 Misin04G312500 Misin06G040600 MisinT254700

Photosynthesis > photophosphorylation > photosystem II > assembly (63):
Misin01G298900 Misin01G363700 Misin01G471700 Misin01G496100 Misin02G287400 Misin02G344000 Misin02G366400 Misin02G504500 Misin03G014700 Misin03G201700 Misin03G266200 Misin03G327400 Misin04G027300 Misin04G208200 Misin04G287200 Misin05G152500 Misin05G183400 Misin05G359300 Misin05G382200 Misin05G398200 Misin05G398300 Misin05G398400 Misin06G143500 Misin06G356600 Misin06G374400
Misin06G389300 Misin06G407200 Misin07G013800 Misin07G021800 Misin07G024100 Misin07G033700 Misin07G265100 Misin07G421300 Misin08G011200 Misin08G019900 Misin08G022100 Misin08G032600 Misin08G217000 Misin11G056100 Misin11G079100 Misin11G153500 Misin12G061200 Misin12G083400 Misin14G053500 Misin14G068800 Misin15G060000 Misin15G085700 Misin16G133800 Misin17G027200 Misin17G134200
Misin18G000400 Misin18G262100 Misin18G282300 Misin19G232600 Misin19G240100 Misin19G260200 Misin19G275500 Misin19G275800 MisinT097400 MisinT327900 MisinT352900 MisinT421800 MisinT432500

Photosynthesis > photophosphorylation > photosystem II > repair and reassembly cycle (22):
Misin01G505200, Misin02G495000, Misin03G040000, Misin03G043600, Misin03G043700, Misin04G049200, Misin07G321600, Misin07G364600, Misin07G393800, Misin08G165100, Misin08G190700, Misin11G104500, Misin12G103300, Misin13G088600, Misin18G276000, Misin19G100700, Misin19G217200, Misin19G256100, MisinT399800, MisinT399900, MisinT426800, MisinT529500

Photosynthesis > photophosphorylation > photosystem II > photosynthetic acclimation (58):
Misin05G276200 Misin01G353200 Misin17G069100 MisinT503900 Misin12G244300 Misin12G097900 Misin03G250100 Misin02G509400 Misin18G116900 Misin08G284600 Misin02G333300 MisinT560300 Misin02G385800 Misin07G493900 Misin07G470300 Misin12G234100 Misin12G027300 Misin16G221200 Misin02G290300 Misin01G516700 Misin19G116400 MisinT541700 Misin02G366300 Misin11G039500 Misin11G101400
Misin04G212500 Misin13G017500 Misin06G160200 Misin01G118800 Misin10G155900 Misin16G175500 Misin01G516500 Misin18G261500 Misin05G366400 Misin02G106700 Misin06G338700 MisinT545600 Misin07G327700 Misin01G375900 Misin12G051100 Misin05G168200 Misin11G230700 Misin02G509500 Misin05G049800 Misin16G075100 Misin17G224300 Misin03G197700 Misin05G048900 Misin06G269800 Misin11G220300
Misin07G406800 Misin04G279500 Misin15G148400 Misin16G176300 Misin02G351500 Misin08G196400 Misin07G501300 Misin13G017800
